Organism: Blastocystis hominis. Proteins placed by automatic annotation (unreviewed entries).

Sub-pathway: nicotinate D-ribonucleotide from nicotinate
Step 1 of 1: nicotinate phosphoribosyltransferase (EC 6.3.4.21). Genes: GSBLH_T00004464001 (D8M9N1)
  5-phospho-alpha-D-ribose 1-diphosphate + nicotinate + ATP + H2O = nicotinate beta-D-ribonucleotide + ADP + phosphate + diphosphate [RHEA:36163]

Not placed at a step:
Other members. Genes: GSBLH_T00003747001 (D8M7A1), GSBLH_T00003946001 (D8M7Z3)

Pathway: NAD(+) biosynthesis (cofactor biosynthesis) in Blastocystis hominis.
